MapMan bin: Protein homeostasis > protein quality control > ER Quality Control (ERQC) machinery > calnexin/calreticulin chaperone system
Species: Calamus simplicifolius
Database: MapMan bin assignment (PLAZA 5.0)
Identifier: 19.1.1.1
Parent bin: Protein homeostasis > protein quality control > ER Quality Control (ERQC) machinery
Child terms with annotated genes: Protein homeostasis > protein quality control > ER Quality Control (ERQC) machinery > calnexin/calreticulin chaperone system > CNX-CRT cycle (9); Protein homeostasis > protein quality control > ER Quality Control (ERQC) machinery > calnexin/calreticulin chaperone system > UDP-glucose glycoprotein glucosyltransferase (UGGT) (1); Protein homeostasis > protein quality control > ER Quality Control (ERQC) machinery > calnexin/calreticulin chaperone system > alpha-1,2 mannosidase (MNS) (1); Protein homeostasis > protein quality control > ER Quality Control (ERQC) machinery > calnexin/calreticulin chaperone system > alpha-1,2 exomannosidase (MNL) (1)

Protein homeostasis > protein quality control > ER Quality Control (ERQC) machinery > calnexin/calreticulin chaperone system > CNX-CRT cycle (9):
CALSI_Maker00002812, CALSI_Maker00008682, CALSI_Maker00015317, CALSI_Maker00027637, CALSI_Maker00029953, CALSI_Maker00032814, CALSI_Maker00041294, CALSI_Maker00046592, CALSI_Maker00048220

Protein homeostasis > protein quality control > ER Quality Control (ERQC) machinery > calnexin/calreticulin chaperone system > UDP-glucose glycoprotein glucosyltransferase (UGGT) (1):
CALSI_Maker00041773

Protein homeostasis > protein quality control > ER Quality Control (ERQC) machinery > calnexin/calreticulin chaperone system > alpha-1,2 mannosidase (MNS) (1):
CALSI_Maker00021376

Protein homeostasis > protein quality control > ER Quality Control (ERQC) machinery > calnexin/calreticulin chaperone system > alpha-1,2 exomannosidase (MNL) (1):
CALSI_Maker00049791
